Gluconeogenesis in Szabonella alba

Class: Carbohydrate biosynthesis. Proteins placed by automatic annotation (unreviewed entries).

Member: glucose-6-phosphate isomerase (EC 5.3.1.9). Genes: pgi (JL811_08825, A0A8K0VBR1)
  alpha-D-glucose 6-phosphate = beta-D-fructose 6-phosphate [RHEA:11816]
Member: triose-phosphate isomerase (EC 5.3.1.1). Genes: tpiA (JL811_13780, A0A8K0V9T8)
  D-glyceraldehyde 3-phosphate = dihydroxyacetone phosphate [RHEA:18585]
Member: phosphoenolpyruvate carboxykinase (ATP) (EC 4.1.1.49). Genes: pckA (JL811_14455, A0A8K0VCC9)
  oxaloacetate + ATP = phosphoenolpyruvate + ADP + CO2 [RHEA:18617]
Member: pyruvate carboxylase (EC 6.4.1.1). Genes: JL811_13545 (A0A8K0VAB6)
  hydrogencarbonate + pyruvate + ATP = oxaloacetate + ADP + phosphate + H(+) [RHEA:20844]
